# Cell cycle organisation > organelle division > mitochondrion and peroxisome division > peroxisomal fission factor (PEX11)

Organism: Aquilegia oxysepala
Source: MapMan bin assignment (PLAZA 5.0)

Genes assigned to this bin (4):
Aqoxy517s001, Aqoxy5G01690, Aqoxy5G03887, Aqoxy7G00445

Identifier: 13.6.2.5
Parent bin: Cell cycle organisation > organelle division > mitochondrion and peroxisome division
